Organism: Micromonospora sediminicola. Proteins placed by automatic annotation (unreviewed entries).

Sub-pathway: UDP-alpha-D-glucuronate from UDP-alpha-D-glucose
Step 1 of 1: UDP-glucose 6-dehydrogenase (EC 1.1.1.22). Genes: GA0070622_5795 (A0A1A9BGP5)
  UDP-alpha-D-glucose + 2 NAD(+) + H2O = UDP-alpha-D-glucuronate + 2 NADH + 3 H(+) [RHEA:23596]

Pathway: UDP-alpha-D-glucuronate biosynthesis (nucleotide-sugar biosynthesis) in Micromonospora sediminicola.
